A KEGG organism pathway
Organism: Cellulosilyticum lentocellum (Prokaryotes > Bacteria > Clostridia > Cellulosilyticum)
The steps and any description are KEGG's general ones. This genome's genes are matched to them by orthology.

[Reaction sequence 1]
(1) GDP-mannose => GDP-4-dehydro-6-deoxy-D-mannose. GDP-mannose <=> GDP-4-dehydro-6-deoxy-D-mannose + H2O (R00888, EC 4.2.1.47). Catalysed by GDPmannose 4,6-dehydratase: Clole_3816.
(2) GDP-4-dehydro-6-deoxy-D-mannose => GDP-6-deoxy-D-mannose. GDP-6-deoxy-D-mannose + NAD+ <=> GDP-4-dehydro-6-deoxy-D-mannose + NADH + H+ (R03397, EC 1.1.1.281). Catalysed by GDP-4-dehydro-6-deoxy-D-mannose reductase: Clole_3815. Alternatively: GDP-6-deoxy-D-mannose + NADP+ <=> GDP-4-dehydro-6-deoxy-D-mannose + NADPH + H+ (R03399, EC 1.1.1.281). Catalysed by GDP-4-dehydro-6-deoxy-D-mannose reductase: Clole_3815.

[Reaction sequence 2 (genes listed for only part of it)]
(1) D-Glucose 1-phosphate <=> CDP-glucose. CTP + D-Glucose 1-phosphate <=> Diphosphate + CDP-glucose (R00956, EC 2.7.7.33). Catalysed by glucose-1-phosphate cytidylyltransferase: Clole_1706.
(2) CDP-glucose => CDP-4-dehydro-6-deoxy-D-glucose. CDP-glucose <=> CDP-4-dehydro-6-deoxy-D-glucose + H2O (R02426, EC 4.2.1.45). Catalysed by CDP-glucose 4,6-dehydratase: Clole_1707.
(3) CDP-4-dehydro-6-deoxy-D-glucose => CDP-4-dehydro-3,6-dideoxy-D-glucose. CDP-4-dehydro-3,6-dideoxy-D-glucose + NAD+ + H2O <=> CDP-4-dehydro-6-deoxy-D-glucose + NADH + H+ (R03391, EC 1.17.1.1). Catalysed by CDP-4-dehydro-6-deoxyglucose reductase, E1: Clole_1705. Alternatively: CDP-4-dehydro-3,6-dideoxy-D-glucose + NADP+ + H2O <=> CDP-4-dehydro-6-deoxy-D-glucose + NADPH + H+ (R03392, EC 1.17.1.1). Catalysed by CDP-4-dehydro-6-deoxyglucose reductase, E1: Clole_1705.
(4) CDP-4-dehydro-3,6-dideoxy-D-glucose => CDP-abequose. Reaction R08711. No gene is listed for this step.

[Reaction sequence 3 (genes listed for only part of it)]
(1) D-Glucose 1-phosphate => dTDP-glucose. dTTP + D-Glucose 1-phosphate <=> Diphosphate + dTDP-glucose (R02328, EC 2.7.7.24). Catalysed by glucose-1-phosphate thymidylyltransferase: Clole_3798.
(2) dTDP-glucose => dTDP-4-oxo-6-deoxy-D-glucose. dTDP-glucose <=> dTDP-4-oxo-6-deoxy-D-glucose + H2O (R06513, EC 4.2.1.46). Catalysed by dTDP-glucose 4,6-dehydratase: Clole_3797.
(3) dTDP-4-oxo-6-deoxy-D-glucose <=> dTDP-4-dehydro-beta-L-rhamnose (R06514, EC 5.1.3.13). Catalysed by dTDP-4-dehydrorhamnose 3,5-epimerase: Clole_0373.
(4) dTDP-4-dehydro-beta-L-rhamnose => dTDP-L-rhamnose. Reaction R02777. No gene is listed for this step.

[Reaction sequence 4 (genes listed for only part of it)]
(1) D-Fructose 6-phosphate => D-Mannose 6-phosphate. D-Mannose 6-phosphate <=> D-Fructose 6-phosphate (R00772, EC 5.3.1.8). Catalysed by mannose-6-phosphate isomerase: Clole_3360.
(2) D-Mannose 6-phosphate => D-Mannose 1-phosphate. Reaction R01818. No gene is listed for this step.
(3) D-Mannose 1-phosphate <=> GDP-mannose. GTP + D-Mannose 1-phosphate <=> Diphosphate + GDP-mannose (R00885, EC 2.7.7.13). Catalysed by mannose-1-phosphate guanylyltransferase: Clole_3817.
(4) GDP-mannose => GDP-4-dehydro-6-deoxy-D-mannose. Reaction R00888 (Clole_3816), as in step 1 of reaction sequence 1.
(5) GDP-4-dehydro-6-deoxy-D-mannose => GDP-4-amino-4,6-dideoxy-alpha-D-mannose. GDP-4-amino-4,6-dideoxy-alpha-D-mannose + 2-Oxoglutarate <=> GDP-4-dehydro-6-deoxy-D-mannose + L-Glutamate (R10460, EC 2.6.1.102). Catalysed by perosamine synthetase: Clole_3813, Clole_3584.

[Further reactions]
  UDP-glucose => UDP-glucuronate. UDP-glucose + H2O + 2 NAD+ <=> UDP-glucuronate + 2 NADH + 2 H+ (R00286, EC 1.1.1.22). Catalysed by UDPglucose 6-dehydrogenase: Clole_3792.
  dTDP-4-oxo-6-deoxy-D-glucose => dTDP-4-amino-4,6-dideoxy-D-galactose. dTDP-4-amino-4,6-dideoxy-D-galactose + 2-Oxoglutarate <=> dTDP-4-oxo-6-deoxy-D-glucose + L-Glutamate (R04438, EC 2.6.1.59). Catalysed by dTDP-4-amino-4,6-dideoxygalactose transaminase: Clole_3559.
  UDP-N-acetyl-alpha-D-glucosamine <=> UDP-N-acetyl-D-mannosamine (R00420, EC 5.1.3.14). Catalysed by UDP-N-acetylglucosamine 2-epimerase (non-hydrolysing): Clole_3629.
  D-Glucose 1-phosphate <=> UDP-glucose. UTP + D-Glucose 1-phosphate <=> Diphosphate + UDP-glucose (R00289, EC 2.7.7.9). Catalysed by UTP--glucose-1-phosphate uridylyltransferase: Clole_3827.
  N-Acetyl-alpha-D-glucosamine 1-phosphate => UDP-N-acetyl-alpha-D-glucosamine. UTP + N-Acetyl-alpha-D-glucosamine 1-phosphate <=> Diphosphate + UDP-N-acetyl-alpha-D-glucosamine (R00416, EC 2.7.7.23). Catalysed by bifunctional UDP-N-acetylglucosamine pyrophosphorylase / glucosamine-1-phosphate N-acetyltransferase: Clole_1100.

[Other genes on the map]
  Clole_2968: UDP-glucose 4-epimerase [K01784; EC 5.1.3.2]
  Clole_1711: NAD-dependent epimerase/dehydratase [K01784; EC 5.1.3.2]
  Clole_1713: NAD-dependent epimerase/dehydratase [K01784; EC 5.1.3.2]

[Compounds on the reference map, across all species]
UDP-glucose; UDP-N-acetyl-alpha-D-glucosamine; UDP-alpha-D-galactose; D-Fructose 6-phosphate; GDP-mannose; D-Glucose 1-phosphate; CMP-N-acetylneuraminate; UDP-glucuronate; UDP-N-acetyl-D-galactosamine; N-Acetylneuraminate; D-Mannose 6-phosphate; GDP-L-fucose; CDP-glucose; UDP-D-galacturonate; D-Mannose 1-phosphate; N-Acetyl-D-mannosamine; dTDP-4-dehydro-beta-L-rhamnose; dTDP-glucose; UDP-N-acetyl-D-mannosamine; CDP-4-dehydro-6-deoxy-D-glucose; GDP-4-dehydro-6-deoxy-D-mannose; CDP-abequose; UDP-L-iduronate; GDP-6-deoxy-D-talose; GDP-6-deoxy-D-mannose; dTDP-6-deoxy-beta-L-talose; dTDP-L-rhamnose; CDP-3,6-dideoxy-D-glucose; CDP-3,6-dideoxy-D-mannose; UDP-alpha-D-galactofuranose; dTDP-4-amino-4,6-dideoxy-D-glucose; CDP-4-dehydro-3,6-dideoxy-D-glucose; dTDP-4-amino-4,6-dideoxy-D-galactose; N-Acetyl-alpha-D-glucosamine 1-phosphate; UDP-N-acetyl-2-amino-2-deoxy-D-glucuronate; UDP-2-acetamido-4-dehydro-2,6-dideoxyglucose; UDP-2-acetamido-4-amino-2,4,6-trideoxy-alpha-D-glucose; dTDP-4-acetamido-4,6-dideoxy-D-glucose; UDP-N-acetyl-D-mannosaminouronate; dTDP-D-fucose; dTDP-4-oxo-6-deoxy-D-glucose; dTDP-3-oxo-6-deoxy-D-glucose; dTDP-3-amino-3,6-dideoxy-D-glucose; UDP-N-acetyl-D-galactosaminuronic acid; CDP-4-dehydro-3,6-dideoxy-D-glucose epimer; CDP-ascarylose; UDP-2,3-diacetamido-2,3-dideoxy-alpha-D-glucuronate; UDP-2,3-diacetamido-2,3-dideoxy-alpha-D-mannuronate; UDP-2-acetamido-2,6-dideoxy-beta-L-arabino-hexos-4-ulose; dTDP-3-amino-3,6-dideoxy-alpha-D-galactopyranose; dTDP-3-dehydro-6-deoxy-alpha-D-galactopyranose; UDP-4-amino-4,6-dideoxy-N-acetyl-beta-L-altrosamine; UDP-2,4-bis(acetamido)-2,4,6-trideoxy-beta-L-altropyranose; 2,4-Bis(acetamido)-2,4,6-trideoxy-beta-L-altropyranose; Pseudaminic acid; CMP-pseudaminic acid; dTDP-3-acetamido-3,6-dideoxy-alpha-D-galactopyranose; UDP-2-acetamido-3-amino-2,3-dideoxy-alpha-D-glucuronate; UDP-2-acetamido-2-deoxy-alpha-D-ribo-hex-3-uluronate; dTDP-4-acetamido-4,6-dideoxy-alpha-D-galactose; GDP-4-dehydro-3,6-dideoxy-alpha-D-mannose; GDP-beta-L-colitose; GDP-4-amino-4,6-dideoxy-alpha-D-mannose; GDP-4-acetamido-4,6-dideoxy-alpha-D-mannose; dTDP-alpha-D-fucofuranose; UDP-2-acetamido-2,6-dideoxy-beta-L-talose; UDP-2-acetamido-2,6-dideoxy-beta-L-lyxo-4-hexulose; UDP-N-acetyl-beta-L-fucosamine; UDP-2-acetamido-2-deoxy-alpha-D-galacturonamide; UDP-2,3-dideoxy-2-acetamido-3-acetamidino-alpha-D-mannuronic acid; UDP-2-acetamido-4-(D-alanylamino)-2,4,6-trideoxy-alpha-D-glucopyranose; UDP-2-acetamido-4-(D-alanylamino)-2,4,6-trideoxy-alpha-D-mannopyranose; 2-Acetamido-4-(D-alanylamino)-2,4,6-trideoxy-D-mannopyranose; 5-N-Acetyl-7-N-(D-alanyl)-legionaminic acid; CMP-5-N-acetyl-7-N-(D-alanyl)-legionaminic acid; UDP-2,4-diacetamido-2,4,6-trideoxy-beta-L-idose; UDP-2,4-diacetamido-2,4,6-trideoxy-beta-L-gulose; 2,4-Diacetamido-2,4,6-trideoxy-beta-L-gulose; 5,7-Diacetamido-3,5,7,9-tetradeoxy-L-glycero-D-galacto-non-2-ulosonic acid; CMP-5,7-diacetamido-3,5,7,9-tetradeoxy-L-glycero-D-galacto-non-2-ulosonic acid; dTDP-3-acetamido-3,6-dideoxy-alpha-D-glucose; UDP-2-acetamido-2,6-dideoxy-beta-L-mannose; UDP-2-acetamido-2,6-dideoxy-beta-L-glucose; UDP-2-acetamido-2,6-dideoxy-alpha-D-galactose; UDP-2-acetamido-2,6-dideoxy-alpha-D-glucose; UDP-2,6-dideoxy-2-acetamidino-beta-L-galactose; UDP-4-amino-4,6-dideoxy-N-acetyl-beta-L-idosamine; GDP-N-formyl-alpha-D-perosamine; UDP-2-acetamido-4-amino-2,4,6-trideoxy-D-galactose; UDP-2-acetamido-2-deoxy-L-altruronic acid

The pathway described above: O-Antigen nucleotide sugar biosynthesis - Cellulosilyticum lentocellum
KEGG pathway cle00541
Class: Metabolism > Glycan biosynthesis and metabolism

The O-antigen is a repetitive glycan polymer with a repeat unit of two to six sugar residues, and comprises the outermost and immunogenic domain of the lipopolysaccharide (map00540). Most of the sugar residues are derived from nucleotide sugars and the genes for their biosynthesis seem to be well conserved among Gram-negative bacterial species. They include UDP-sugars synthesized from Glc-1P via UDP-Glc or from GlcNAc-1P via UDP-GlcNAc, GDP-sugars synthesized from Fru-6P via GDP-Man, and dTDP-sugars and CDP-sugars synthesized from Glc-1P via dTDP-Glc and CDP-Glc, respectively. CMP-sugars are also synthesized from UDP-GlcNAc. The O-antigen nucleotide sugar biosynthesis genes often form gene clusters with glycosyltransferase genes and other processing genes such as for translocation and polymerization.

[Modules complete in this genome]
  CMP-Leg5Ac7Ac biosynthesis, UDP-BacNAc4NAc => CMP-Leg5Ac7Ac (M01011)
  GDP-D-Rha biosynthesis, GDP-Man => GDP-D-Rha (M01018)

[Related pathways]
  Amino sugar and nucleotide sugar metabolism
